Polypeptide chain elongation in Aspergillus fischeri NRRL 181

Class: Protein biosynthesis. Proteins placed by automatic annotation (unreviewed entries).

Member. Genes: NFIA_026910 (A1DCQ7)
  ATP + H2O = ADP + phosphate + H(+) [RHEA:13065]
